Pyridoxine 5'-phosphate biosynthesis in Allosphingosinicella humi

Class: Cofactor biosynthesis. Proteins placed by automatic annotation (unreviewed entries).

Sub-pathway: pyridoxine 5'-phosphate from D-erythrose 4-phosphate
Step 4 of 5: 4-hydroxythreonine-4-phosphate dehydrogenase (EC 1.1.1.262). Genes: pdxA (DF286_13555, A0A2U2IYM6)
  4-(phosphooxy)-L-threonine + NAD(+) = 3-amino-2-oxopropyl phosphate + CO2 + NADH [RHEA:32275]
Step 5 of 5: pyridoxine 5'-phosphate synthase (EC 2.6.99.2). Genes: pdxJ (DF286_07110, A0A2U2J2S9)
  3-amino-2-oxopropyl phosphate + 1-deoxy-D-xylulose 5-phosphate = pyridoxine 5'-phosphate + phosphate + 2 H2O + H(+) [RHEA:15265]
